Organism: Acidithiobacillus ferrooxidans ATCC 23270, genome GCF_000021485.1 (Other_Proteobacteria); 5 of 9 orthologous groups of one pathway present.

- FolE2, GTP cyclohydrolase II (COG1469; EC 3.5.4.16): AFE_RS09140 (WP_215905492.1, 256 aa)
- FolB, Dihydroneopterin aldolase (COG1539; EC 4.1.2.25): AFE_RS00595 (WP_012535803.1, 119 aa)
- FolK, 7,8-dihydro-6-hydroxymethylpterin-pyrophosphokinase (COG0801; EC 2.7.6.3): AFE_RS16795 (WP_236608962.1, 112 aa)
- FolP, Dihydropteroate synthase (COG0294; EC 2.5.1.15): AFE_RS12090 (WP_012537304.1, 258 aa)
- FolC, Folylpolyglutamate synthase/Dihydrofolate synthase (COG0285; EC 6.3.2.12;EC 6.3.2.17): AFE_RS09535 (WP_012536945.1, 429 aa)
Not found in this genome: FolE (COG0302), NIF3 (COG0327), PhoA (COG1785), FolA (COG0262)

Pathway or system: Folate biosynthesis.
